Pathway: RNA polymerase - Ictalurus punctatus (channel catfish)
KEGG pathway ipu03020
Organism: Ictalurus punctatus (channel catfish) (Eukaryotes > Animals > Fishes > Siluriformes)
The steps and any description are KEGG's general ones. This genome's genes are matched to them by orthology.
Class: Genetic Information Processing > Transcription

Genes:
* polr1a (108268967): DNA-directed RNA polymerase I subunit RPA1 [K02999; EC 2.7.7.6]
* polr1h (100528986): DNA-directed RNA polymerase I subunit RPA12 [K03000]
* polr1b (108263707): DNA-directed RNA polymerase I subunit RPA2 [K03002; EC 2.7.7.6]
* polr1f (108257404): DNA-directed RNA polymerase I subunit RPA43 [K03004]
* polr1e (108260908): DNA-directed RNA polymerase I subunit RPA49 isoform X1 [K03005]
* polr2a (108273729): DNA-directed RNA polymerase II subunit RPB1 [K03006; EC 2.7.7.6]
* polr2l (100528513): DNA-directed RNA polymerases I, II, and III subunit RPABC5 [K03007]
* polr2j (100528516): DNA-directed RNA polymerase II subunit RPB11-a [K03008]
* polr2k (108257309): DNA-directed RNA polymerases I, II, and III subunit RPABC4 isoform X1 [K03009]
* polr2b (108278578): DNA-directed RNA polymerase II subunit RPB2 [K03010; EC 2.7.7.6]
* polr2c (108268997): DNA-directed RNA polymerase II subunit RPB3 isoform X1 [K03011]
* polr2d (100528773): DNA-directed RNA polymerase II subunit RPB4 [K03012]
* polr2ea (100528214): DNA-directed RNA polymerases I, II, and III subunit RPABC1 [K03013]
* polr2f (108272515): DNA-directed RNA polymerases I, II, and III subunit RPABC2 [K03014]
* polr2g (100304955): DNA-directed RNA polymerase II subunit RPB7 [K03015]
* polr2h (100528377): DNA-directed RNA polymerases I, II, and III subunit RPABC3 [K03016]
* polr2i (100528419): DNA-directed RNA polymerase II subunit RPB9 [K03017]
* polr3a (108273800): DNA-directed RNA polymerase III subunit RPC1 isoform X1 [K03018; EC 2.7.7.6]
* polr3k (100528920): DNA-directed RNA polymerase III subunit RPC10 [K03019]
* polr1d (108268918): DNA-directed RNA polymerases I and III subunit RPAC2 [K03020]
* polr3b (108264767): DNA-directed RNA polymerase III subunit RPC2 [K03021; EC 2.7.7.6]
* polr3h (108272848): DNA-directed RNA polymerase III subunit RPC8 [K03022]
* polr3c (108267061): DNA-directed RNA polymerase III subunit RPC3 [K03023]
* polr3g (108255915): DNA-directed RNA polymerase III subunit RPC7 isoform X1 [K03024]
* polr3glb (108271746): RNA polymerase III subunit GL b isoform X2 [K03024]
* polr3gla (108272317): RNA polymerase III subunit GL a [K03024]
* polr3f (100528840): DNA-directed RNA polymerase III subunit RPC6 [K03025]
* polr3d (108265301): DNA-directed RNA polymerase III subunit RPC4 isoform X1 [K03026]
* zgc:171971 (108273425): DNA-directed RNA polymerase III subunit RPC4 [K03026]
* polr1c (108263181): DNA-directed RNA polymerases I and III subunit RPAC1 [K03027]
* polr3e (108273917): DNA-directed RNA polymerase III subunit RPC5 [K14721]
* polr2m (108259378): protein GRINL1A [K21987]
* crcp (108279039): DNA-directed RNA polymerase III subunit RPC9 isoform X2 [K25304]
* polr1g (108278406): CD3e molecule, epsilon associated protein [K25436]
